Organism: Candidatus Entotheonella gemina. Proteins placed by automatic annotation (unreviewed entries).

Sub-pathway: L-kynurenine from L-tryptophan
Step 1 of 2: tryptophan 2,3-dioxygenase (EC 1.13.11.11). Genes: kynA (ETSY2_32305, W4M0X4)
  L-tryptophan + O2 = N-formyl-L-kynurenine [RHEA:24536]

Pathway: L-tryptophan degradation via kynurenine pathway (amino-acid degradation) in Candidatus Entotheonella gemina.
